Carbon fixation in photosynthetic organisms - Solanum tuberosum (potato)
KEGG pathway sot00710
Organism: Solanum tuberosum (potato) (Eukaryotes > Plants > Eudicots > Nightshade family)
Derived from the reference map by orthology, which does not show that the pathway is active here.
Class: Metabolism > Energy metabolism

## Reductive pentose phosphate cycle (Calvin cycle) (module M00165, complete in this genome)
1. CO2 + D-Ribulose 1,5-bisphosphate => 3-Phospho-D-glycerate. D-Ribulose 1,5-bisphosphate + CO2 + H2O <=> 2 3-Phospho-D-glycerate (R00024, EC 4.1.1.39). Catalysed by ribulose-bisphosphate carboxylase large chain: rbcL (4099985); ribulose-bisphosphate carboxylase small chain: 102580042, 102577450, rbcS2c (102600888), RBCS-2B (102601229), RBCS1 (102605737).
2. 3-Phospho-D-glycerate => 3-Phospho-D-glyceroyl phosphate. ATP + 3-Phospho-D-glycerate <=> ADP + 3-Phospho-D-glyceroyl phosphate (R01512, EC 2.7.2.3). Catalysed by phosphoglycerate kinase: 102606065, 102605730, 102602623, 102577647.
3. 3-Phospho-D-glyceroyl phosphate => D-Glyceraldehyde 3-phosphate. D-Glyceraldehyde 3-phosphate + Orthophosphate + NAD+ <=> 3-Phospho-D-glyceroyl phosphate + NADH + H+ (R01061, EC 1.2.1.12). Catalysed by glyceraldehyde 3-phosphate dehydrogenase (phosphorylating): 102605742, 102589564, 102592694, GAPDH (102577868), 102583988. Alternatively: D-Glyceraldehyde 3-phosphate + Orthophosphate + NADP+ <=> 3-Phospho-D-glyceroyl phosphate + NADPH + H+ (R01063, EC 1.2.1.13). Catalysed by glyceraldehyde-3-phosphate dehydrogenase (NADP+) (phosphorylating): 102606161, 102605252, 102587206.
4. D-Glyceraldehyde 3-phosphate <=> Glycerone phosphate (R01015, EC 5.3.1.1). Catalysed by triosephosphate isomerase (TIM): 102587260, 102601486, 102577900, 102583463.
5. D-Glyceraldehyde 3-phosphate + Glycerone phosphate => D-Fructose 1,6-bisphosphate. D-Fructose 1,6-bisphosphate <=> Glycerone phosphate + D-Glyceraldehyde 3-phosphate (R01068, EC 4.1.2.13). Catalysed by fructose-bisphosphate aldolase, class I: 102577529, 102577738, 102577842, 102606020, 102577677, 102577667, 102580344, 102577880.
6. D-Fructose 1,6-bisphosphate => D-Fructose 6-phosphate. D-Fructose 1,6-bisphosphate + H2O <=> D-Fructose 6-phosphate + Orthophosphate (R00762, EC 3.1.3.11). Catalysed by fructose-1,6-bisphosphatase I: 102590424, 102590778, 102588370, FBPase (102588954), 102599458, 102577434.
7. D-Fructose 6-phosphate + D-Glyceraldehyde 3-phosphate <=> D-Erythrose 4-phosphate + D-Xylulose 5-phosphate (R01067, EC 2.2.1.1). Catalysed by transketolase: TK (102591899), 102588555, 102603108.
8. D-Erythrose 4-phosphate + Glycerone phosphate => Sedoheptulose 1,7-bisphosphate. Sedoheptulose 1,7-bisphosphate <=> Glycerone phosphate + D-Erythrose 4-phosphate (R01829, EC 4.1.2.13). Catalysed by fructose-bisphosphate aldolase, class I: 102577529, 102577738, 102577842, 102606020, 102577677, 102577667, 102580344, 102577880.
9. From the product of step 7: D-Erythrose 4-phosphate + D-Fructose 6-phosphate => Sedoheptulose 7-phosphate + D-Glyceraldehyde 3-phosphate. Sedoheptulose 7-phosphate + D-Glyceraldehyde 3-phosphate <=> D-Erythrose 4-phosphate + D-Fructose 6-phosphate (R08575, EC 2.2.1.2). Catalysed by transaldolase: PotTal1 (102577741), 102581220.
10. From the product of step 8: Sedoheptulose 1,7-bisphosphate => Sedoheptulose 7-phosphate. Sedoheptulose 1,7-bisphosphate + H2O <=> Sedoheptulose 7-phosphate + Orthophosphate (R01845, EC 3.1.3.37). Catalysed by sedoheptulose-bisphosphatase: 102583431.
11. Sedoheptulose 7-phosphate + D-Glyceraldehyde 3-phosphate <=> D-Ribose 5-phosphate + D-Xylulose 5-phosphate (R01641, EC 2.2.1.1). Catalysed by transketolase: TK, 102588555, 102603108.
12. D-Ribose 5-phosphate <=> D-Ribulose 5-phosphate (R01056, EC 5.3.1.6). Catalysed by ribose 5-phosphate isomerase A: 102580638, 102581814, 102603019, 102588569.
13. From the product of step 11: D-Xylulose 5-phosphate => D-Ribulose 5-phosphate. D-Ribulose 5-phosphate <=> D-Xylulose 5-phosphate (R01529, EC 5.1.3.1). Catalysed by ribulose-phosphate 3-epimerase: PPE (102594969), 102589630.
14. D-Ribulose 5-phosphate => D-Ribulose 1,5-bisphosphate. ATP + D-Ribulose 5-phosphate <=> ADP + D-Ribulose 1,5-bisphosphate (R01523, EC 2.7.1.19). Catalysed by phosphoribulokinase: 102591470.

## C4-dicarboxylic acid cycle, NAD - malic enzyme type (module M00171, complete in this genome)
1. Phosphoenolpyruvate => Oxaloacetate. Orthophosphate + Oxaloacetate <=> H2O + Phosphoenolpyruvate + CO2 (R00345, EC 4.1.1.31). Catalysed by phosphoenolpyruvate carboxylase: ppc (102605963), 102586589, 102585000, 102599595, PEPC (102603323).
2. Oxaloacetate <=> L-Aspartate. L-Aspartate + 2-Oxoglutarate <=> Oxaloacetate + L-Glutamate (R00355, EC 2.6.1.1). Catalysed by aspartate aminotransferase, cytoplasmic: 102579446, 102589321; aspartate aminotransferase, mitochondrial: 102591539, 102605189.
3. L-Aspartate <=> Oxaloacetate. Reaction R00355 (102579446, 102589321, 102591539, 102605189), as in step 2 of module M00171.
4. Oxaloacetate => (S)-Malate. (S)-Malate + NAD+ <=> Oxaloacetate + NADH + H+ (R00342, EC 1.1.1.37). Catalysed by malate dehydrogenase: 102577663, 102585937; malate dehydrogenase: mMDH (102606140), 102586760, 102595203, 102586271, 102598930, 102594993, mMDH (102601823).
5. (S)-Malate => Pyruvate. (S)-Malate + NAD+ <=> Pyruvate + CO2 + NADH + H+ (R00214, EC 1.1.1.39). Catalysed by malate dehydrogenase (decarboxylating): NAD-ME (102598070), NAD-ME (102581802).
6. Pyruvate <=> L-Alanine. L-Alanine + 2-Oxoglutarate <=> Pyruvate + L-Glutamate (R00258, EC 2.6.1.2). Catalysed by alanine transaminase: 102601418, 102588758; glutamate--glyoxylate aminotransferase: 102586190, 102591453.
7. L-Alanine <=> Pyruvate. Reaction R00258 (102601418, 102588758, 102586190, 102591453), as in step 6 of module M00171.
8. Pyruvate => Phosphoenolpyruvate. ATP + Pyruvate + Orthophosphate <=> AMP + Phosphoenolpyruvate + Diphosphate (R00206, EC 2.7.9.1). Catalysed by pyruvate, orthophosphate dikinase: 102593774.

## C4-dicarboxylic acid cycle, NADP - malic enzyme type (module M00172, complete in this genome)
1. Phosphoenolpyruvate => Oxaloacetate. Reaction R00345 (ppc, 102586589, 102585000, 102599595, PEPC), as in step 1 of module M00171.
2. Oxaloacetate => (S)-Malate. (S)-Malate + NADP+ <=> Oxaloacetate + NADPH + H+ (R00343, EC 1.1.1.82). Catalysed by malate dehydrogenase (NADP+): 102582818.
3. (S)-Malate <=> Pyruvate + CO2. (S)-Malate + NADP+ <=> Pyruvate + CO2 + NADPH + H+ (R00216, EC 1.1.1.40). Catalysed by malate dehydrogenase (oxaloacetate-decarboxylating)(NADP+): 102603300, StNADP-ME (102580952), 102589524, 102578500, 102598765.
4. Pyruvate => Phosphoenolpyruvate. Reaction R00206 (102593774), as in step 8 of module M00171.

## Further reactions
Oxaloacetate => Phosphoenolpyruvate. ATP + Oxaloacetate <=> ADP + Phosphoenolpyruvate + CO2 (R00341, EC 4.1.1.49). Catalysed by phosphoenolpyruvate carboxykinase (ATP): 102578647, 102596191.

## Modules complete in this genome
C4-dicarboxylic acid cycle, phosphoenolpyruvate carboxykinase type (M00170)
C4-dicarboxylic acid cycle, NAD - malic enzyme type (M00171)
C4-dicarboxylic acid cycle, NADP - malic enzyme type (M00172)
CAM (Crassulacean acid metabolism), dark (M00168)
Reductive pentose phosphate cycle (Calvin cycle) (M00165)
CAM (Crassulacean acid metabolism), light (M00169)
